KBase model GCF_000196235.1: Citric Acid Cycle
Organism: Arthrobacter sp. FB24
3 reactions and 8 genes.
The model file names no subsystems; reactions are grouped by the subsystem or pathway that their identifiers have in BiGG, VMH, KEGG or MetaCyc, so a group may be only a fragment of its pathway.

1. fumarate reductase, EC 1.3.99.1
   Fumarate + 2-Demethylmenaquinol 8 ⇌ Succinate + 2-Demethylmenaquinone 8  (cytosol)
   Genes: (ARTH_RS23110 and ARTH_RS05725) or (ARTH_RS05730 and ARTH_RS11570 and ARTH_RS05735) or (ARTH_RS23110 and ARTH_RS05720 and ARTH_RS05725)

2. fumarate reductase, EC 1.3.99.1
   Fumarate + Menaquinol 8 ⇌ Succinate + Menaquinone 8  (cytosol)
   Genes: (ARTH_RS23110 and ARTH_RS05725) or (ARTH_RS05730 and ARTH_RS11570 and ARTH_RS05735) or (ARTH_RS23110 and ARTH_RS05720 and ARTH_RS05725)

3. Malate dehydrogenase (menaquinone 8 as acceptor), EC 1.1.99.16
   L-Malate + Menaquinone 8 → Oxaloacetate + Menaquinol 8  (cytosol)
   Genes: ARTH_RS22935 and ARTH_RS12945

Genes: ARTH_RS23110, ARTH_RS05725, ARTH_RS05730, ARTH_RS11570, ARTH_RS05735, ARTH_RS05720, ARTH_RS22935, ARTH_RS12945